Hypericibacter-adhaerens (paromita98/RECONSTRUCTION-OF-GENOME-SCALE-METABOLIC-MODEL): oleate biosynthesis III (cyanobacteria)
Organism: Hypericibacter adhaerens
34 reactions.

- Acyl-CoA + 2-Acyl-sn-glycerol 3-phosphate -> H+ + CoA + 1,2-diacyl-sn-glycerol 3-phosphate in the cytosol. Acyl-CoA:2-acyl-sn-glycerol-3-phosphate O-acyltransferase (EC 2.3.1.51), no gene assigned. KEGG R02242; MetaNetX MNXR107401.
- Glycerol-3-phosphate + Acyl-CoA -> CoA + 2-Acyl-sn-glycerol 3-phosphate in the cytosol. Acyl-CoA:sn-glycerol-3-phosphate 2-O-acyltransferase (EC 2.3.1.15), no gene assigned. KEGG R06872; MetaNetX MNXR110603.
- H+ + Dodecanoyl-ACP + 1-dodecanoyl-sn-glycerol 3-phosphate -> ACP + 1,2-didodecanoyl-sn-glycerol 3-phosphate in the cytosol. 1-tetradecanoyl-sn-glycerol 3-phosphate O-acyltransferase (n-C12:0) (EC 2.3.1.51), no gene assigned.
- H+ + Myristoyl-ACP + 1-tetradecanoyl-sn-glycerol 3-phosphate <-> ACP + 1,2-ditetradecanoyl-sn-glycerol 3-phosphate in the cytosol. 1-tetradecanoyl-sn-glycerol 3-phosphate O-acyltransferase (n-C14:0) (EC 2.3.1.51), no gene assigned. MetaNetX MNXR120588.
- Glycerol-3-phosphate + Myristoyl-ACP <-> ACP + 1-tetradecanoyl-sn-glycerol 3-phosphate in the cytosol. glycerol-3-phosphate acyltransferase (C14:0) (EC 2.3.1.15), no gene assigned. MetaNetX MNXR120583.
- H+ + Myristoyl-CoA + 1-tetradecanoyl-sn-glycerol 3-phosphate -> CoA + 1,2-ditetradecanoyl-sn-glycerol 3-phosphate in the cytosol. myristoyl-1-acylglycerol-3-phosphate O-acyltransferase (EC 2.3.1.51), no gene assigned. MetaNetX MNXR120587.
- Tetradecenoyl-ACP + 1-tetradec-7-enoyl-sn-glycerol 3-phosphate -> ACP + 1,2-ditetradec-7-enoyl-sn-glycerol 3-phosphate in the cytosol. 1-tetradec-7-enoyl-sn-glycerol 3-phosphate O-acyltransferase (n-C14:1) (EC 2.3.1.51), no gene assigned.
- Palmitoyl-ACP + 1-hexadecanoyl-sn-glycerol 3-phosphate -> ACP + 1,2-dihexadecanoyl-sn-glycerol 3-phosphate in the cytosol. 1-hexadecanoyl-sn-glycerol 3-phosphate O-acyltransferase (n-C16:0) (EC 2.3.1.51), no gene assigned.
- Hexadecenoyl-ACP + 1-hexadec-9-enoyl-sn-glycerol 3-phosphate -> ACP + 1,2-dihexadec-9-enoyl-sn-glycerol 3-phosphate in the cytosol. 1-hexadec-7-enoyl-sn-glycerol 3-phosphate O-acyltransferase (n-C16:1) (EC 2.3.1.51), no gene assigned.
- H+ + Octadecanoyl-ACP + 1-octadecanoyl-sn-glycerol 3-phosphate -> ACP + 1,2-dioctadecanoyl-sn-glycerol 3-phosphate in the cytosol. 1-octadecanoyl-sn-glycerol 3-phosphate O-acyltransferase (n-C18:0) (EC 2.3.1.51), no gene assigned.
- Octadecenoyl-ACP + 1-octadec-11-enoyl-sn-glycerol 3-phosphate -> ACP + 1,2-dioctadec-11-enoyl-sn-glycerol 3-phosphate in the cytosol. 1-octadec-7-enoyl-sn-glycerol 3-phosphate O-acyltransferase (n-C18:1) (EC 2.3.1.51), no gene assigned.
- Glycerol-3-phosphate + Dodecanoyl-ACP -> ACP + 1-dodecanoyl-sn-glycerol 3-phosphate in the cytosol. glycerol-3-phosphate acyltransferase (C12:0) (EC 2.3.1.15), no gene assigned.
- H+ + Glycerol-3-phosphate + Tetradecenoyl-ACP -> ACP + 1-tetradec-7-enoyl-sn-glycerol 3-phosphate in the cytosol. glycerol-3-phosphate acyltransferase (C14:1) (EC 2.3.1.15), no gene assigned.
- H+ + Glycerol-3-phosphate + Palmitoyl-ACP -> ACP + 1-hexadecanoyl-sn-glycerol 3-phosphate in the cytosol. glycerol-3-phosphate acyltransferase (C16:0) (EC 2.3.1.15), no gene assigned.
- CoA + 1-hexadecanoyl-sn-glycerol 3-phosphate -> H+ + Glycerol-3-phosphate + Palmitoyl-CoA in the cytosol. glycerol-3-phosphate: acyl-coa acyltransferase (16:0) (EC 2.3.1.15), no gene assigned.
- H+ + Glycerol-3-phosphate + Hexadecenoyl-ACP -> ACP + 1-hexadec-9-enoyl-sn-glycerol 3-phosphate in the cytosol. glycerol-3-phosphate acyltransferase (C16:1) (EC 2.3.1.15), no gene assigned.
- Glycerol-3-phosphate + Octadecanoyl-ACP -> ACP + 1-octadecanoyl-sn-glycerol 3-phosphate in the cytosol. glycerol-3-phosphate acyltransferase (C18:0) (EC 2.3.1.15), no gene assigned.
- H+ + strcoa + 1-octadecanoyl-sn-glycerol 3-phosphate -> CoA + 1,2-dioctadecanoyl-sn-glycerol 3-phosphate in the cytosol. stearoyl-1-acylglycerol-3-phosphate O-acyltransferase (EC 2.3.1.51), no gene assigned.
- H+ + Glycerol-3-phosphate + Octadecenoyl-ACP -> ACP + 1-octadec-11-enoyl-sn-glycerol 3-phosphate in the cytosol. glycerol-3-phosphate acyltransferase (C18:1) (EC 2.3.1.15), no gene assigned.
- Glycerol-3-phosphate + Myristoyl-CoA -> CoA + 1-tetradecanoyl-sn-glycerol 3-phosphate in the cytosol. myristoyl-glycerol-3-phosphate O-acyltransferase (EC 2.3.1.15), no gene assigned.
- Glycerol-3-phosphate + strcoa -> CoA + 1-octadecanoyl-sn-glycerol 3-phosphate in the cytosol. acyl-CoA:sn-glycerol-3-phosphate 1-O-acyltransferase (EC 2.3.1.15), no gene assigned.
- Glycerol-3-phosphate + fa11coa -> CoA + 1-isoheptadecanoyl-sn-glycerol 3-phosphate in the cytosol. isoheptadecanoyl-glycerol-3-phosphate O-acyltransferase (EC 2.3.1.15), no gene assigned.
- fa11coa + 1-isoheptadecanoyl-sn-glycerol 3-phosphate -> H+ + CoA + 1,2-diisoheptadecanoyl-sn-glycerol 3-phosphate in the cytosol. isoheptadecanoyl-1-acylglycerol-3-phosphate O-acyltransferase (EC 2.3.1.51), no gene assigned.
- Glycerol-3-phosphate + fa12coa -> CoA + 1-anteisoheptadecanoyl-sn-glycerol 3-phosphate in the cytosol. anteisoheptadecanoyl-glycerol-3-phosphate O-acyltransferase (EC 2.3.1.15), no gene assigned.
- fa12coa + 1-anteisoheptadecanoyl-sn-glycerol 3-phosphate -> H+ + CoA + 1,2-dianteisoheptadecanoyl-sn-glycerol 3-phosphate in the cytosol. anteisoheptadecanoyl-1-acylglycerol-3-phosphate O-acyltransferase (EC 2.3.1.51), no gene assigned.
- Glycerol-3-phosphate + fa1coa -> CoA + 1-isotetradecanoyl-sn-glycerol 3-phosphate in the cytosol. isotetradecanoyl-glycerol-3-phosphate O-acyltransferase (EC 2.3.1.15), no gene assigned.
- fa1coa + 1-isotetradecanoyl-sn-glycerol 3-phosphate -> H+ + CoA + 1,2-diisotetradecanoyl-sn-glycerol 3-phosphate in the cytosol. isotetradecanoyl-1-acylglycerol-3-phosphate O-acyltransferase (EC 2.3.1.51), no gene assigned.
- Glycerol-3-phosphate + fa3coa -> CoA + 1-isopentadecanoyl-sn-glycerol 3-phosphate in the cytosol. isopentadecanoyl-glycerol-3-phosphate O-acyltransferase (EC 2.3.1.15), no gene assigned.
- fa3coa + 1-isopentadecanoyl-sn-glycerol 3-phosphate -> H+ + CoA + 1,2-diisopentadecanoyl-sn-glycerol 3-phosphate in the cytosol. isopentadecanoyl-1-acylglycerol-3-phosphate O-acyltransferase (EC 2.3.1.51), no gene assigned.
- Glycerol-3-phosphate + fa4coa -> CoA + 1-anteisopentadecanoyl-sn-glycerol 3-phosphate in the cytosol. anteisopentadecanoyl-glycerol-3-phosphate O-acyltransferase (EC 2.3.1.15), no gene assigned.
- fa4coa + 1-anteisopentadecanoyl-sn-glycerol 3-phosphate -> H+ + CoA + 1,2-dianteisopentadecanoyl-sn-glycerol 3-phosphate in the cytosol. anteisopentadecanoyl-1-acylglycerol-3-phosphate O-acyltransferase (EC 2.3.1.51), no gene assigned.
- Glycerol-3-phosphate + fa6coa -> CoA + 1-isohexadecanoyl-sn-glycerol 3-phosphate in the cytosol. isohexadecanoyl-glycerol-3-phosphate O-acyltransferase (EC 2.3.1.15), no gene assigned.
- fa6coa + 1-isohexadecanoyl-sn-glycerol 3-phosphate -> H+ + CoA + 1,2-diisohexadecanoyl-sn-glycerol 3-phosphate in the cytosol. isohexadecanoyl-1-acylglycerol-3-phosphate O-acyltransferase (EC 2.3.1.51), no gene assigned.
- Palmitoyl-CoA + 1-hexadecanoyl-sn-glycerol 3-phosphate -> CoA + 1,2-dihexadecanoyl-sn-glycerol 3-phosphate in the cytosol. palmitoyl-1-acylglycerol-3-phosphate O-acyltransferase (EC 2.3.1.51), no gene assigned.